Cell cycle organisation > mitosis and meiosis > meiotic recombination > meiotic crossover > FANCM-MHF DNA remodeling complex
Helianthus annuus, MapMan bin assignment (PLAZA 5.0)

Identifier: 13.3.5.5.4
Parent bin: Cell cycle organisation > mitosis and meiosis > meiotic recombination > meiotic crossover
Child terms with annotated genes: Cell cycle organisation > mitosis and meiosis > meiotic recombination > meiotic crossover > FANCM-MHF DNA remodeling complex > DNA translocase component FANCM (1); Cell cycle organisation > mitosis and meiosis > meiotic recombination > meiotic crossover > FANCM-MHF DNA remodeling complex > component MHF1 (1); Cell cycle organisation > mitosis and meiosis > meiotic recombination > meiotic crossover > FANCM-MHF DNA remodeling complex > component MHF2 (2)

Cell cycle organisation > mitosis and meiosis > meiotic recombination > meiotic crossover > FANCM-MHF DNA remodeling complex > DNA translocase component FANCM (1):
HanXRQChr17g0559191

Cell cycle organisation > mitosis and meiosis > meiotic recombination > meiotic crossover > FANCM-MHF DNA remodeling complex > component MHF1 (1):
HanXRQChr10g0316061

Cell cycle organisation > mitosis and meiosis > meiotic recombination > meiotic crossover > FANCM-MHF DNA remodeling complex > component MHF2 (2):
- HanXRQChr08g0235201
- HanXRQChr11g0337141
